Organism: Rickettsia felis str. Pedreira. Proteins placed by automatic annotation (unreviewed entries).

Sub-pathway: CMP-3-deoxy-D-manno-octulosonate from 3-deoxy-D-manno-octulosonate and CTP
Step 1 of 1: 3-deoxy-manno-octulosonate cytidylyltransferase (EC 2.7.7.38). Genes: kdsB (RFEPED_0227, A0A0F3MQ06)
  3-deoxy-alpha-D-manno-oct-2-ulosonate + CTP = CMP-3-deoxy-beta-D-manno-octulosonate + diphosphate [RHEA:23448]

Pathway: CMP-3-deoxy-D-manno-octulosonate biosynthesis (nucleotide-sugar biosynthesis) in Rickettsia felis str. Pedreira.
